Organism: Oryza sativa Japonica Group
Source: PlantRegMap (part 3 of 10)

Genes with the motif in their promoter, continued:
LOC_Os02g47730, LOC_Os02g47744, LOC_Os02g47850, LOC_Os02g47870, LOC_Os02g47890, LOC_Os02g47930, LOC_Os02g47960, LOC_Os02g47980, LOC_Os02g48090, LOC_Os02g48094, LOC_Os02g48122, LOC_Os02g48130, LOC_Os02g48160, LOC_Os02g48220, LOC_Os02g48250, LOC_Os02g48260, LOC_Os02g48270, LOC_Os02g48280, LOC_Os02g48340, LOC_Os02g48360, LOC_Os02g48390, LOC_Os02g48410, LOC_Os02g48470, LOC_Os02g48510, LOC_Os02g48530,
LOC_Os02g48650, LOC_Os02g48660, LOC_Os02g48670, LOC_Os02g48680, LOC_Os02g48690, LOC_Os02g48700, LOC_Os02g48720, LOC_Os02g48750, LOC_Os02g48760, LOC_Os02g48850, LOC_Os02g48860, LOC_Os02g48880, LOC_Os02g48910, LOC_Os02g48920, LOC_Os02g48950, LOC_Os02g49030, LOC_Os02g49080, LOC_Os02g49130, LOC_Os02g49150, LOC_Os02g49180, LOC_Os02g49190, LOC_Os02g49250, LOC_Os02g49260, LOC_Os02g49280, LOC_Os02g49332,
LOC_Os02g49350, LOC_Os02g49360, LOC_Os02g49380, LOC_Os02g49460, LOC_Os02g49500, LOC_Os02g49570, LOC_Os02g49610, LOC_Os02g49620, LOC_Os02g49640, LOC_Os02g49660, LOC_Os02g49680, LOC_Os02g49780, LOC_Os02g49830, LOC_Os02g49960, LOC_Os02g50000, LOC_Os02g50040, LOC_Os02g50060, LOC_Os02g50070, LOC_Os02g50080, LOC_Os02g50100, LOC_Os02g50120, LOC_Os02g50150, LOC_Os02g50270, LOC_Os02g50290, LOC_Os02g50300,
LOC_Os02g50320, LOC_Os02g50360, LOC_Os02g50370, LOC_Os02g50372, LOC_Os02g50380, LOC_Os02g50400, LOC_Os02g50420, LOC_Os02g50460, LOC_Os02g50470, LOC_Os02g50480, LOC_Os02g50500, LOC_Os02g50520, LOC_Os02g50540, LOC_Os02g50570, LOC_Os02g50620, LOC_Os02g50630, LOC_Os02g50650, LOC_Os02g50670, LOC_Os02g50720, LOC_Os02g50940, LOC_Os02g51050, LOC_Os02g51070, LOC_Os02g51080, LOC_Os02g51100, LOC_Os02g51130,
LOC_Os02g51140, LOC_Os02g51190, LOC_Os02g51200, LOC_Os02g51210, LOC_Os02g51230, LOC_Os02g51310, LOC_Os02g51350, LOC_Os02g51400, LOC_Os02g51410, LOC_Os02g51530, LOC_Os02g51540, LOC_Os02g51580, LOC_Os02g51590, LOC_Os02g51650, LOC_Os02g51700, LOC_Os02g51750, LOC_Os02g51830, LOC_Os02g51840, LOC_Os02g51850, LOC_Os02g51990, LOC_Os02g52070, LOC_Os02g52080, LOC_Os02g52220, LOC_Os02g52280, LOC_Os02g52290,
LOC_Os02g52300, LOC_Os02g52305, LOC_Os02g52316, LOC_Os02g52330, LOC_Os02g52350, LOC_Os02g52380, LOC_Os02g52440, LOC_Os02g52460, LOC_Os02g52480, LOC_Os02g52770, LOC_Os02g52790, LOC_Os02g52820, LOC_Os02g52860, LOC_Os02g52880, LOC_Os02g52900, LOC_Os02g52934, LOC_Os02g52940, LOC_Os02g52990, LOC_Os02g53100, LOC_Os02g53110, LOC_Os02g53150, LOC_Os02g53169, LOC_Os02g53250, LOC_Os02g53260, LOC_Os02g53270,
LOC_Os02g53290, LOC_Os02g53340, LOC_Os02g53380, LOC_Os02g53390, LOC_Os02g53400, LOC_Os02g53430, LOC_Os02g53440, LOC_Os02g53450, LOC_Os02g53470, LOC_Os02g53630, LOC_Os02g53835, LOC_Os02g53880, LOC_Os02g53950, LOC_Os02g53960, LOC_Os02g54040, LOC_Os02g54140, LOC_Os02g54200, LOC_Os02g54290, LOC_Os02g54340, LOC_Os02g54410, LOC_Os02g54440, LOC_Os02g54470, LOC_Os02g54500, LOC_Os02g54510, LOC_Os02g54520,
LOC_Os02g54540, LOC_Os02g54570, LOC_Os02g54580, LOC_Os02g54690, LOC_Os02g54700, LOC_Os02g54710, LOC_Os02g54720, LOC_Os02g54730, LOC_Os02g54750, LOC_Os02g54770, LOC_Os02g54780, LOC_Os02g54810, LOC_Os02g54860, LOC_Os02g54920, LOC_Os02g55010, LOC_Os02g55020, LOC_Os02g55040, LOC_Os02g55070, LOC_Os02g55090, LOC_Os02g55120, LOC_Os02g55140, LOC_Os02g55180, LOC_Os02g55200, LOC_Os02g55250, LOC_Os02g55260,
LOC_Os02g55270, LOC_Os02g55280, LOC_Os02g55310, LOC_Os02g55370, LOC_Os02g55380, LOC_Os02g55410, LOC_Os02g55440, LOC_Os02g55470, LOC_Os02g55530, LOC_Os02g55630, LOC_Os02g55689, LOC_Os02g55720, LOC_Os02g55770, LOC_Os02g55880, LOC_Os02g55920, LOC_Os02g55940, LOC_Os02g55950, LOC_Os02g56000, LOC_Os02g56010, LOC_Os02g56014, LOC_Os02g56020, LOC_Os02g56080, LOC_Os02g56090, LOC_Os02g56130, LOC_Os02g56160,
LOC_Os02g56210, LOC_Os02g56219, LOC_Os02g56260, LOC_Os02g56320, LOC_Os02g56360, LOC_Os02g56480, LOC_Os02g56520, LOC_Os02g56530, LOC_Os02g56540, LOC_Os02g56565, LOC_Os02g56680, LOC_Os02g56710, LOC_Os02g56730, LOC_Os02g56740, LOC_Os02g56750, LOC_Os02g56760, LOC_Os02g56770, LOC_Os02g56910, LOC_Os02g56930, LOC_Os02g56950, LOC_Os02g56960, LOC_Os02g56980, LOC_Os02g56990, LOC_Os02g57000, LOC_Os02g57030,
LOC_Os02g57050, LOC_Os02g57100, LOC_Os02g57150, LOC_Os02g57170, LOC_Os02g57180, LOC_Os02g57210, LOC_Os02g57220, LOC_Os02g57240, LOC_Os02g57310, LOC_Os02g57330, LOC_Os02g57340, LOC_Os02g57380, LOC_Os02g57430, LOC_Os02g57470, LOC_Os02g57500, LOC_Os02g57510, LOC_Os02g57540, LOC_Os02g57560, LOC_Os02g57570, LOC_Os02g57590, LOC_Os02g57630, LOC_Os02g57640, LOC_Os02g57800, LOC_Os02g57850, LOC_Os02g57854,
LOC_Os02g57870, LOC_Os02g57900, LOC_Os02g57910, LOC_Os02g57924, LOC_Os02g57940, LOC_Os02g57960, LOC_Os02g57980, LOC_Os02g57990, LOC_Os02g58010, LOC_Os02g58060, LOC_Os02g58070, LOC_Os02g58090, LOC_Os02g58120, LOC_Os02g58200, LOC_Os02g58210, LOC_Os02g58220, LOC_Os02g58250, LOC_Os02g58260, LOC_Os02g58280, LOC_Os02g58290, LOC_Os02g58300, LOC_Os02g58330, LOC_Os02g58410, LOC_Os02g58460, LOC_Os02g58470,
LOC_Os02g58500, LOC_Os02g58510, LOC_Os02g58520, LOC_Os02g58530, LOC_Os02g58590, LOC_Os02g58630, LOC_Os02g58640, LOC_Os02g58770, LOC_Os02g58800, LOC_Os03g01020, LOC_Os03g01060, LOC_Os03g01070, LOC_Os03g01090, LOC_Os03g01100, LOC_Os03g01140, LOC_Os03g01222, LOC_Os03g01230, LOC_Os03g01340, LOC_Os03g01360, LOC_Os03g01390, LOC_Os03g01420, LOC_Os03g01430, LOC_Os03g01500, LOC_Os03g01530, LOC_Os03g01540,
LOC_Os03g01570, LOC_Os03g01590, LOC_Os03g01720, LOC_Os03g01770, LOC_Os03g01780, LOC_Os03g01790, LOC_Os03g01830, LOC_Os03g01840, LOC_Os03g01850, LOC_Os03g01900, LOC_Os03g01910, LOC_Os03g01960, LOC_Os03g01970, LOC_Os03g02010, LOC_Os03g02030, LOC_Os03g02050, LOC_Os03g02060, LOC_Os03g02090, LOC_Os03g02120, LOC_Os03g02150, LOC_Os03g02200, LOC_Os03g02230, LOC_Os03g02260, LOC_Os03g02270, LOC_Os03g02280,
LOC_Os03g02300, LOC_Os03g02310, LOC_Os03g02390, LOC_Os03g02400, LOC_Os03g02410, LOC_Os03g02420, LOC_Os03g02430, LOC_Os03g02480, LOC_Os03g02540, LOC_Os03g02544, LOC_Os03g02590, LOC_Os03g02600, LOC_Os03g02620, LOC_Os03g02700, LOC_Os03g02720, LOC_Os03g02730, LOC_Os03g02790, LOC_Os03g02874, LOC_Os03g02890, LOC_Os03g02970, LOC_Os03g02980, LOC_Os03g03110, LOC_Os03g03130, LOC_Os03g03140, LOC_Os03g03210,
LOC_Os03g03390, LOC_Os03g03420, LOC_Os03g03470, LOC_Os03g03480, LOC_Os03g03520, LOC_Os03g03530, LOC_Os03g03610, LOC_Os03g03710, LOC_Os03g03730, LOC_Os03g03750, LOC_Os03g03840, LOC_Os03g03870, LOC_Os03g03890, LOC_Os03g03930, LOC_Os03g03949, LOC_Os03g04030, LOC_Os03g04140, LOC_Os03g04150, LOC_Os03g04169, LOC_Os03g04195, LOC_Os03g04230, LOC_Os03g04260, LOC_Os03g04330, LOC_Os03g04390, LOC_Os03g04410,
LOC_Os03g04520, LOC_Os03g04560, LOC_Os03g04580, LOC_Os03g04590, LOC_Os03g04740, LOC_Os03g04750, LOC_Os03g04780, LOC_Os03g04820, LOC_Os03g04910, LOC_Os03g04960, LOC_Os03g04990, LOC_Os03g05020, LOC_Os03g05040, LOC_Os03g05080, LOC_Os03g05090, LOC_Os03g05130, LOC_Os03g05160, LOC_Os03g05210, LOC_Os03g05220, LOC_Os03g05225, LOC_Os03g05250, LOC_Os03g05340, LOC_Os03g05350, LOC_Os03g05420, LOC_Os03g05430,
LOC_Os03g05450, LOC_Os03g05460, LOC_Os03g05490, LOC_Os03g05580, LOC_Os03g05710, LOC_Os03g05750, LOC_Os03g05770, LOC_Os03g05800, LOC_Os03g05806, LOC_Os03g05820, LOC_Os03g05890, LOC_Os03g05900, LOC_Os03g05940, LOC_Os03g05980, LOC_Os03g06000, LOC_Os03g06070, LOC_Os03g06100, LOC_Os03g06160, LOC_Os03g06200, LOC_Os03g06210, LOC_Os03g06240, LOC_Os03g06270, LOC_Os03g06340, LOC_Os03g06360, LOC_Os03g06510,
LOC_Os03g06670, LOC_Os03g06710, LOC_Os03g06760, LOC_Os03g06820, LOC_Os03g06870, LOC_Os03g06900, LOC_Os03g06910, LOC_Os03g06950, LOC_Os03g06960, LOC_Os03g06980, LOC_Os03g06990, LOC_Os03g07000, LOC_Os03g07040, LOC_Os03g07060, LOC_Os03g07070, LOC_Os03g07100, LOC_Os03g07110, LOC_Os03g07234, LOC_Os03g07290, LOC_Os03g07310, LOC_Os03g07330, LOC_Os03g07340, LOC_Os03g07350, LOC_Os03g07370, LOC_Os03g07510,
LOC_Os03g07570, LOC_Os03g07590, LOC_Os03g07600, LOC_Os03g07660, LOC_Os03g07690, LOC_Os03g07700, LOC_Os03g07739, LOC_Os03g07750, LOC_Os03g07780, LOC_Os03g07800, LOC_Os03g07810, LOC_Os03g07840, LOC_Os03g07850, LOC_Os03g07890, LOC_Os03g07910, LOC_Os03g07930, LOC_Os03g08000, LOC_Os03g08030, LOC_Os03g08040, LOC_Os03g08110, LOC_Os03g08114, LOC_Os03g08120, LOC_Os03g08140, LOC_Os03g08180, LOC_Os03g08190,
LOC_Os03g08284, LOC_Os03g08320, LOC_Os03g08380, LOC_Os03g08410, LOC_Os03g08500, LOC_Os03g08624, LOC_Os03g08630, LOC_Os03g08660, LOC_Os03g08670, LOC_Os03g08710, LOC_Os03g08800, LOC_Os03g08810, LOC_Os03g08820, LOC_Os03g08850, LOC_Os03g08940, LOC_Os03g09030, LOC_Os03g09160, LOC_Os03g09220, LOC_Os03g09300, LOC_Os03g09310, LOC_Os03g09820, LOC_Os03g09830, LOC_Os03g09920, LOC_Os03g09930, LOC_Os03g09950,
LOC_Os03g10050, LOC_Os03g10060, LOC_Os03g10170, LOC_Os03g10180, LOC_Os03g10190, LOC_Os03g10220, LOC_Os03g10224, LOC_Os03g10290, LOC_Os03g10340, LOC_Os03g10360, LOC_Os03g10400, LOC_Os03g10410, LOC_Os03g10420, LOC_Os03g10450, LOC_Os03g10460, LOC_Os03g10510, LOC_Os03g10530, LOC_Os03g10550, LOC_Os03g10590, LOC_Os03g10670, LOC_Os03g10700, LOC_Os03g10710, LOC_Os03g10755, LOC_Os03g10770, LOC_Os03g10780,
LOC_Os03g10790, LOC_Os03g10820, LOC_Os03g10900, LOC_Os03g10960, LOC_Os03g10970, LOC_Os03g11020, LOC_Os03g11030, LOC_Os03g11040, LOC_Os03g11050, LOC_Os03g11080, LOC_Os03g11130, LOC_Os03g11150, LOC_Os03g11160, LOC_Os03g11170, LOC_Os03g11220, LOC_Os03g11240, LOC_Os03g11250, LOC_Os03g11270, LOC_Os03g11280, LOC_Os03g11360, LOC_Os03g11380, LOC_Os03g11400, LOC_Os03g11440, LOC_Os03g11520, LOC_Os03g11540,
LOC_Os03g11560, LOC_Os03g11600, LOC_Os03g11630, LOC_Os03g11660, LOC_Os03g11670, LOC_Os03g11690, LOC_Os03g11770, LOC_Os03g11800, LOC_Os03g11819, LOC_Os03g11860, LOC_Os03g11890, LOC_Os03g11960, LOC_Os03g11980, LOC_Os03g11990, LOC_Os03g12040, LOC_Os03g12120, LOC_Os03g12170, LOC_Os03g12280, LOC_Os03g12320, LOC_Os03g12330, LOC_Os03g12380, LOC_Os03g12400, LOC_Os03g12520, LOC_Os03g12540, LOC_Os03g12580,
LOC_Os03g12680, LOC_Os03g12690, LOC_Os03g12760, LOC_Os03g12790, LOC_Os03g12815, LOC_Os03g12870, LOC_Os03g12900, LOC_Os03g12920, LOC_Os03g12960, LOC_Os03g13030, LOC_Os03g13100, LOC_Os03g13120, LOC_Os03g13170, LOC_Os03g13190, LOC_Os03g13300, LOC_Os03g13310, LOC_Os03g13325, LOC_Os03g13360, LOC_Os03g13370, LOC_Os03g13480, LOC_Os03g13490, LOC_Os03g13500, LOC_Os03g13530, LOC_Os03g13550, LOC_Os03g13614,
LOC_Os03g13630, LOC_Os03g13640, LOC_Os03g13660, LOC_Os03g13700, LOC_Os03g13720, LOC_Os03g13750, LOC_Os03g13760, LOC_Os03g13770, LOC_Os03g13940, LOC_Os03g13960, LOC_Os03g13984, LOC_Os03g14070, LOC_Os03g14100, LOC_Os03g14130, LOC_Os03g14180, LOC_Os03g14190, LOC_Os03g14220, LOC_Os03g14254, LOC_Os03g14258, LOC_Os03g14270, LOC_Os03g14480, LOC_Os03g14530, LOC_Os03g14750, LOC_Os03g14790, LOC_Os03g14810,
LOC_Os03g14820, LOC_Os03g14840, LOC_Os03g14860, LOC_Os03g14915, LOC_Os03g14920, LOC_Os03g15060, LOC_Os03g15070, LOC_Os03g15100, LOC_Os03g15110, LOC_Os03g15120, LOC_Os03g15150, LOC_Os03g15200, LOC_Os03g15230, LOC_Os03g15280, LOC_Os03g15290, LOC_Os03g15310, LOC_Os03g15330, LOC_Os03g15350, LOC_Os03g15360, LOC_Os03g15380, LOC_Os03g15470, LOC_Os03g15550, LOC_Os03g15560, LOC_Os03g15590, LOC_Os03g15600,
LOC_Os03g15610, LOC_Os03g15760, LOC_Os03g15810, LOC_Os03g15900, LOC_Os03g16200, LOC_Os03g16320, LOC_Os03g16430, LOC_Os03g16460, LOC_Os03g16630, LOC_Os03g16650, LOC_Os03g16660, LOC_Os03g16700, LOC_Os03g16718, LOC_Os03g16730, LOC_Os03g16824, LOC_Os03g16870, LOC_Os03g16874, LOC_Os03g17050, LOC_Os03g17070, LOC_Os03g17084, LOC_Os03g17200, LOC_Os03g17220, LOC_Os03g17230, LOC_Os03g17280, LOC_Os03g17340,
LOC_Os03g17380, LOC_Os03g17426, LOC_Os03g17440, LOC_Os03g17450, LOC_Os03g17520, LOC_Os03g17560, LOC_Os03g17590, LOC_Os03g17610, LOC_Os03g17670, LOC_Os03g17710, LOC_Os03g17720, LOC_Os03g17770, LOC_Os03g17820, LOC_Os03g17830, LOC_Os03g17850, LOC_Os03g17860, LOC_Os03g17920, LOC_Os03g18000, LOC_Os03g18020, LOC_Os03g18090, LOC_Os03g18160, LOC_Os03g18190, LOC_Os03g18220, LOC_Os03g18250, LOC_Os03g18264,
LOC_Os03g18270, LOC_Os03g18320, LOC_Os03g18330, LOC_Os03g18340, LOC_Os03g18360, LOC_Os03g18410, LOC_Os03g18420, LOC_Os03g18454, LOC_Os03g18470, LOC_Os03g18480, LOC_Os03g18500, LOC_Os03g18510, LOC_Os03g18520, LOC_Os03g18570, LOC_Os03g18580, LOC_Os03g18620, LOC_Os03g18630, LOC_Os03g18670, LOC_Os03g18800, LOC_Os03g18810, LOC_Os03g18830, LOC_Os03g18840, LOC_Os03g18860, LOC_Os03g18980, LOC_Os03g19010,
LOC_Os03g19030, LOC_Os03g19040, LOC_Os03g19140, LOC_Os03g19275, LOC_Os03g19350, LOC_Os03g19375, LOC_Os03g19390, LOC_Os03g19400, LOC_Os03g19452, LOC_Os03g19470, LOC_Os03g19480, LOC_Os03g19490, LOC_Os03g19500, LOC_Os03g19520, LOC_Os03g19560, LOC_Os03g19570, LOC_Os03g19580, LOC_Os03g19620, LOC_Os03g19630, LOC_Os03g19650, LOC_Os03g19690, LOC_Os03g19740, LOC_Os03g19760, LOC_Os03g19770, LOC_Os03g19800,
LOC_Os03g19830, LOC_Os03g19850, LOC_Os03g19860, LOC_Os03g19880, LOC_Os03g19900, LOC_Os03g19930, LOC_Os03g19960, LOC_Os03g19980, LOC_Os03g20140, LOC_Os03g20190, LOC_Os03g20200, LOC_Os03g20220, LOC_Os03g20270, LOC_Os03g20320, LOC_Os03g20330, LOC_Os03g20350, LOC_Os03g20390, LOC_Os03g20420, LOC_Os03g20560, LOC_Os03g20590, LOC_Os03g20600, LOC_Os03g20650, LOC_Os03g20690, LOC_Os03g20700, LOC_Os03g20710,
LOC_Os03g20730, LOC_Os03g20750, LOC_Os03g20820, LOC_Os03g21020, LOC_Os03g21070, LOC_Os03g21100, LOC_Os03g21110, LOC_Os03g21200, LOC_Os03g21220, LOC_Os03g21279, LOC_Os03g21310, LOC_Os03g21340, LOC_Os03g21419, LOC_Os03g21480, LOC_Os03g21490, LOC_Os03g21520, LOC_Os03g21530, LOC_Os03g21540, LOC_Os03g21600, LOC_Os03g21660, LOC_Os03g21664, LOC_Os03g21710, LOC_Os03g21750, LOC_Os03g21759, LOC_Os03g21800,
LOC_Os03g21830, LOC_Os03g21850, LOC_Os03g21900, LOC_Os03g21914, LOC_Os03g21930, LOC_Os03g21940, LOC_Os03g21964, LOC_Os03g21980, LOC_Os03g22060, LOC_Os03g22070, LOC_Os03g22100, LOC_Os03g22110, LOC_Os03g22120, LOC_Os03g22180, LOC_Os03g22190, LOC_Os03g22220, LOC_Os03g22240, LOC_Os03g22250, LOC_Os03g22320, LOC_Os03g22330, LOC_Os03g22340, LOC_Os03g22360, LOC_Os03g22390, LOC_Os03g22410, LOC_Os03g22430,
LOC_Os03g22440, LOC_Os03g22450, LOC_Os03g22460, LOC_Os03g22490, LOC_Os03g22510, LOC_Os03g22530, LOC_Os03g22570, LOC_Os03g22610, LOC_Os03g22700, LOC_Os03g22730, LOC_Os03g22740, LOC_Os03g22750, LOC_Os03g22760, LOC_Os03g22780, LOC_Os03g22880, LOC_Os03g22900, LOC_Os03g22950, LOC_Os03g22960, LOC_Os03g22970, LOC_Os03g22990, LOC_Os03g23000, LOC_Os03g23020, LOC_Os03g23030, LOC_Os03g23040, LOC_Os03g23120,
LOC_Os03g23935, LOC_Os03g23940, LOC_Os03g23970, LOC_Os03g23980, LOC_Os03g24030, LOC_Os03g24070, LOC_Os03g24130, LOC_Os03g24160, LOC_Os03g24170, LOC_Os03g24180, LOC_Os03g24200, LOC_Os03g24250, LOC_Os03g24260, LOC_Os03g24280, LOC_Os03g24290, LOC_Os03g24300, LOC_Os03g24310, LOC_Os03g24370, LOC_Os03g24390, LOC_Os03g24400, LOC_Os03g24420, LOC_Os03g24430, LOC_Os03g24440, LOC_Os03g24460, LOC_Os03g24520,
LOC_Os03g24530, LOC_Os03g24540, LOC_Os03g24560, LOC_Os03g24610, LOC_Os03g24640, LOC_Os03g24680, LOC_Os03g24770, LOC_Os03g24830, LOC_Os03g24860, LOC_Os03g24880, LOC_Os03g24890, LOC_Os03g25010, LOC_Os03g25050, LOC_Os03g25110, LOC_Os03g25130, LOC_Os03g25140, LOC_Os03g25190, LOC_Os03g25250, LOC_Os03g25260, LOC_Os03g25270, LOC_Os03g25304, LOC_Os03g25310, LOC_Os03g25314, LOC_Os03g25370, LOC_Os03g25380,
LOC_Os03g25410, LOC_Os03g25450, LOC_Os03g25470, LOC_Os03g25480, LOC_Os03g25500, LOC_Os03g25510, LOC_Os03g25540, LOC_Os03g25580, LOC_Os03g25640, LOC_Os03g25670, LOC_Os03g25680, LOC_Os03g25690, LOC_Os03g25720, LOC_Os03g25820, LOC_Os03g25830, LOC_Os03g25840, LOC_Os03g25850, LOC_Os03g25920, LOC_Os03g25945, LOC_Os03g25990, LOC_Os03g26000, LOC_Os03g26030, LOC_Os03g26070, LOC_Os03g26080, LOC_Os03g26100,
LOC_Os03g26120, LOC_Os03g26210, LOC_Os03g26229, LOC_Os03g26280, LOC_Os03g26310, LOC_Os03g26380, LOC_Os03g26420, LOC_Os03g26440, LOC_Os03g26470, LOC_Os03g26490, LOC_Os03g26500, LOC_Os03g26540, LOC_Os03g26730, LOC_Os03g26760, LOC_Os03g26784, LOC_Os03g26791, LOC_Os03g26850, LOC_Os03g26860, LOC_Os03g26960, LOC_Os03g27003, LOC_Os03g27030, LOC_Os03g27040, LOC_Os03g27070, LOC_Os03g27110, LOC_Os03g27150,
LOC_Os03g27160, LOC_Os03g27200, LOC_Os03g27230, LOC_Os03g27260, LOC_Os03g27270, LOC_Os03g27290, LOC_Os03g27310, LOC_Os03g27340, LOC_Os03g27380, LOC_Os03g27400, LOC_Os03g27420, LOC_Os03g27460, LOC_Os03g27550, LOC_Os03g27560, LOC_Os03g27630, LOC_Os03g27710, LOC_Os03g27750, LOC_Os03g27760, LOC_Os03g27770, LOC_Os03g27850, LOC_Os03g27880, LOC_Os03g27890, LOC_Os03g27920, LOC_Os03g27950, LOC_Os03g27980,
LOC_Os03g28040, LOC_Os03g28060, LOC_Os03g28070, LOC_Os03g28175, LOC_Os03g28180, LOC_Os03g28190, LOC_Os03g28250, LOC_Os03g28260, LOC_Os03g28310, LOC_Os03g28370, LOC_Os03g28389, LOC_Os03g28400, LOC_Os03g28910, LOC_Os03g28920, LOC_Os03g28969, LOC_Os03g29065, LOC_Os03g29140, LOC_Os03g29180, LOC_Os03g29184, LOC_Os03g29240, LOC_Os03g29244, LOC_Os03g29260, LOC_Os03g29360, LOC_Os03g29460, LOC_Os03g29470,
LOC_Os03g29510, LOC_Os03g29584, LOC_Os03g29600, LOC_Os03g29630, LOC_Os03g29730, LOC_Os03g29740, LOC_Os03g29750, LOC_Os03g29830, LOC_Os03g29864, LOC_Os03g29910, LOC_Os03g29960, LOC_Os03g29980, LOC_Os03g29990, LOC_Os03g30000, LOC_Os03g30050, LOC_Os03g30080, LOC_Os03g30092, LOC_Os03g30150, LOC_Os03g30160, LOC_Os03g30200, LOC_Os03g30220, LOC_Os03g30230, LOC_Os03g30264, LOC_Os03g30290, LOC_Os03g30350,
LOC_Os03g30400, LOC_Os03g30430, LOC_Os03g30440, LOC_Os03g30550, LOC_Os03g30580, LOC_Os03g30590, LOC_Os03g30600, LOC_Os03g30610, LOC_Os03g30620, LOC_Os03g30640, LOC_Os03g30650, LOC_Os03g30660, LOC_Os03g30670, LOC_Os03g30680, LOC_Os03g30690, LOC_Os03g30720, LOC_Os03g30744, LOC_Os03g30750, LOC_Os03g30770, LOC_Os03g30800, LOC_Os03g30870, LOC_Os03g30880, LOC_Os03g30890, LOC_Os03g30934, LOC_Os03g31010,
LOC_Os03g31026, LOC_Os03g31044, LOC_Os03g31090, LOC_Os03g31134, LOC_Os03g31190, LOC_Os03g31200, LOC_Os03g31210, LOC_Os03g31230, LOC_Os03g31300, LOC_Os03g31340, LOC_Os03g31370, LOC_Os03g31390, LOC_Os03g31500, LOC_Os03g31544, LOC_Os03g31634, LOC_Os03g31690, LOC_Os03g31700, LOC_Os03g31790, LOC_Os03g31944, LOC_Os03g32010, LOC_Os03g32090, LOC_Os03g32200, LOC_Os03g32314, LOC_Os03g32330, LOC_Os03g32526,
LOC_Os03g32590, LOC_Os03g32630, LOC_Os03g32660, LOC_Os03g32664, LOC_Os03g32700, LOC_Os03g32890, LOC_Os03g32930, LOC_Os03g32940, LOC_Os03g33030, LOC_Os03g33060, LOC_Os03g33074, LOC_Os03g33140, LOC_Os03g33150, LOC_Os03g33177, LOC_Os03g33400, LOC_Os03g33450, LOC_Os03g33500, LOC_Os03g33509, LOC_Os03g33540, LOC_Os03g33590, LOC_Os03g33660, LOC_Os03g33690, LOC_Os03g33780, LOC_Os03g33800, LOC_Os03g33810,
LOC_Os03g33819, LOC_Os03g33990, LOC_Os03g34020, LOC_Os03g34040, LOC_Os03g34120, LOC_Os03g34160, LOC_Os03g34230, LOC_Os03g34270, LOC_Os03g34300, LOC_Os03g35420, LOC_Os03g35454, LOC_Os03g35510, LOC_Os03g35710, LOC_Os03g35750, LOC_Os03g35849, LOC_Os03g35920, LOC_Os03g36080, LOC_Os03g36320, LOC_Os03g36380, LOC_Os03g36390, LOC_Os03g36419, LOC_Os03g36500, LOC_Os03g36640, LOC_Os03g36650, LOC_Os03g36710,
LOC_Os03g36750, LOC_Os03g36770, LOC_Os03g36790, LOC_Os03g36910, LOC_Os03g37010, LOC_Os03g37020, LOC_Os03g37030, LOC_Os03g37250, LOC_Os03g37340, LOC_Os03g37360, LOC_Os03g37440, LOC_Os03g37460, LOC_Os03g37490, LOC_Os03g37520, LOC_Os03g37540, LOC_Os03g37554, LOC_Os03g37620, LOC_Os03g37700, LOC_Os03g37730, LOC_Os03g37820, LOC_Os03g37869, LOC_Os03g37900, LOC_Os03g37915, LOC_Os03g37920, LOC_Os03g37970,
LOC_Os03g37984, LOC_Os03g38000, LOC_Os03g38010, LOC_Os03g38040, LOC_Os03g38090, LOC_Os03g38150, LOC_Os03g38210, LOC_Os03g38230, LOC_Os03g38260, LOC_Os03g38300, LOC_Os03g38310, LOC_Os03g38350, LOC_Os03g38480, LOC_Os03g38500, LOC_Os03g38510, LOC_Os03g38520, LOC_Os03g38650, LOC_Os03g38660, LOC_Os03g38670, LOC_Os03g38680, LOC_Os03g38790, LOC_Os03g38800, LOC_Os03g38804, LOC_Os03g38860, LOC_Os03g38870,
LOC_Os03g38880, LOC_Os03g38890, LOC_Os03g38930, LOC_Os03g38970, LOC_Os03g38980, LOC_Os03g38990, LOC_Os03g39040, LOC_Os03g39050, LOC_Os03g39100, LOC_Os03g39150, LOC_Os03g39160, LOC_Os03g39170, LOC_Os03g39270, LOC_Os03g39300, LOC_Os03g39310, LOC_Os03g39370, LOC_Os03g39380, LOC_Os03g39390, LOC_Os03g39400, LOC_Os03g39407, LOC_Os03g39550, LOC_Os03g39700, LOC_Os03g39710, LOC_Os03g39720, LOC_Os03g39740,
LOC_Os03g39760, LOC_Os03g39780, LOC_Os03g39850, LOC_Os03g39910, LOC_Os03g40040, LOC_Os03g40060, LOC_Os03g40070, LOC_Os03g40090, LOC_Os03g40110, LOC_Os03g40170, LOC_Os03g40180, LOC_Os03g40290, LOC_Os03g40390, LOC_Os03g40490, LOC_Os03g40550, LOC_Os03g40650, LOC_Os03g40700, LOC_Os03g40780, LOC_Os03g40930, LOC_Os03g40960, LOC_Os03g41070, LOC_Os03g41100, LOC_Os03g41260, LOC_Os03g41290, LOC_Os03g41300,
LOC_Os03g41339, LOC_Os03g41380, LOC_Os03g41400, LOC_Os03g41419, LOC_Os03g41530, LOC_Os03g41540, LOC_Os03g41570, LOC_Os03g41580, LOC_Os03g41600, LOC_Os03g41612, LOC_Os03g41640, LOC_Os03g41650, LOC_Os03g41662, LOC_Os03g41690, LOC_Os03g41740, LOC_Os03g41879, LOC_Os03g41920, LOC_Os03g41932, LOC_Os03g41940, LOC_Os03g41990, LOC_Os03g42010, LOC_Os03g42020, LOC_Os03g42040, LOC_Os03g42060, LOC_Os03g42190,
LOC_Os03g42230, LOC_Os03g42310, LOC_Os03g42334, LOC_Os03g42350, LOC_Os03g42360, LOC_Os03g42440, LOC_Os03g42480, LOC_Os03g42490, LOC_Os03g42610, LOC_Os03g42720, LOC_Os03g42750, LOC_Os03g42760, LOC_Os03g42770, LOC_Os03g42780, LOC_Os03g42799, LOC_Os03g42860, LOC_Os03g42870, LOC_Os03g42880, LOC_Os03g42920, LOC_Os03g42970, LOC_Os03g42990, LOC_Os03g43000, LOC_Os03g43020, LOC_Os03g43100, LOC_Os03g43140,
LOC_Os03g43190, LOC_Os03g43330, LOC_Os03g43350, LOC_Os03g43410, LOC_Os03g43420, LOC_Os03g43430, LOC_Os03g43460, LOC_Os03g43470, LOC_Os03g43524, LOC_Os03g43570, LOC_Os03g43580, LOC_Os03g43610, LOC_Os03g43670, LOC_Os03g43710, LOC_Os03g43750, LOC_Os03g43850, LOC_Os03g43900, LOC_Os03g43980, LOC_Os03g44050, LOC_Os03g44159, LOC_Os03g44180, LOC_Os03g44240, LOC_Os03g44270, LOC_Os03g44300, LOC_Os03g44310,
LOC_Os03g44340, LOC_Os03g44380, LOC_Os03g44400, LOC_Os03g44430, LOC_Os03g44440, LOC_Os03g44450, LOC_Os03g44500, LOC_Os03g44510, LOC_Os03g44530, LOC_Os03g44636, LOC_Os03g44660, LOC_Os03g44720, LOC_Os03g44750, LOC_Os03g44780, LOC_Os03g44800, LOC_Os03g44810, LOC_Os03g44820, LOC_Os03g44840, LOC_Os03g44860, LOC_Os03g44880, LOC_Os03g44890, LOC_Os03g44974, LOC_Os03g44990, LOC_Os03g45000, LOC_Os03g45070,
LOC_Os03g45160, LOC_Os03g45180, LOC_Os03g45194, LOC_Os03g45260, LOC_Os03g45330, LOC_Os03g45350, LOC_Os03g45400, LOC_Os03g45410, LOC_Os03g45480, LOC_Os03g45500, LOC_Os03g45540, LOC_Os03g45744, LOC_Os03g45790, LOC_Os03g45800, LOC_Os03g45830, LOC_Os03g45850, LOC_Os03g45860, LOC_Os03g45900, LOC_Os03g45910, LOC_Os03g45970, LOC_Os03g45980, LOC_Os03g46030, LOC_Os03g46052, LOC_Os03g46070, LOC_Os03g46134,
LOC_Os03g46190, LOC_Os03g46200, LOC_Os03g46230, LOC_Os03g46310, LOC_Os03g46350, LOC_Os03g46424, LOC_Os03g46440, LOC_Os03g46454, LOC_Os03g46480, LOC_Os03g46490, LOC_Os03g46600, LOC_Os03g46610, LOC_Os03g46640, LOC_Os03g46650, LOC_Os03g46690, LOC_Os03g46720, LOC_Os03g46730, LOC_Os03g46740, LOC_Os03g46750, LOC_Os03g46770, LOC_Os03g46780, LOC_Os03g46810, LOC_Os03g46850, LOC_Os03g46910, LOC_Os03g46940,
LOC_Os03g47000, LOC_Os03g47016, LOC_Os03g47030, LOC_Os03g47090, LOC_Os03g47100, LOC_Os03g47110, LOC_Os03g47200, LOC_Os03g47246, LOC_Os03g47260, LOC_Os03g47280, LOC_Os03g47330, LOC_Os03g47380, LOC_Os03g47430, LOC_Os03g47460, LOC_Os03g47550, LOC_Os03g47580, LOC_Os03g47584, LOC_Os03g47590, LOC_Os03g47610, LOC_Os03g47614, LOC_Os03g47620, LOC_Os03g47640, LOC_Os03g47686, LOC_Os03g47720, LOC_Os03g47780,
LOC_Os03g47804, LOC_Os03g47810, LOC_Os03g47820, LOC_Os03g47830, LOC_Os03g47860, LOC_Os03g47870, LOC_Os03g47902, LOC_Os03g47910, LOC_Os03g47930, LOC_Os03g48000, LOC_Os03g48010, LOC_Os03g48040, LOC_Os03g48050, LOC_Os03g48060, LOC_Os03g48080, LOC_Os03g48090, LOC_Os03g48140, LOC_Os03g48150, LOC_Os03g48160, LOC_Os03g48225, LOC_Os03g48320, LOC_Os03g48370, LOC_Os03g48380, LOC_Os03g48490, LOC_Os03g48560,
LOC_Os03g48580, LOC_Os03g48600, LOC_Os03g48610, LOC_Os03g48710, LOC_Os03g48810, LOC_Os03g48830, LOC_Os03g48840, LOC_Os03g48850, LOC_Os03g48890, LOC_Os03g48904, LOC_Os03g48920, LOC_Os03g48960, LOC_Os03g48980, LOC_Os03g49000, LOC_Os03g49020, LOC_Os03g49126, LOC_Os03g49210, LOC_Os03g49220, LOC_Os03g49240, LOC_Os03g49280, LOC_Os03g49290, LOC_Os03g49330, LOC_Os03g49360, LOC_Os03g49450, LOC_Os03g49485,
LOC_Os03g49510, LOC_Os03g49520, LOC_Os03g49524, LOC_Os03g49610, LOC_Os03g49640, LOC_Os03g49650, LOC_Os03g49660, LOC_Os03g49680, LOC_Os03g49690, LOC_Os03g49730, LOC_Os03g49740, LOC_Os03g49930, LOC_Os03g49940, LOC_Os03g50010, LOC_Os03g50050, LOC_Os03g50070, LOC_Os03g50090, LOC_Os03g50190, LOC_Os03g50220, LOC_Os03g50260, LOC_Os03g50300, LOC_Os03g50350, LOC_Os03g50364, LOC_Os03g50380, LOC_Os03g50410,
LOC_Os03g50420, LOC_Os03g50430, LOC_Os03g50500, LOC_Os03g50510, LOC_Os03g50520, LOC_Os03g50540, LOC_Os03g50550, LOC_Os03g50570, LOC_Os03g50610, LOC_Os03g50620, LOC_Os03g50730, LOC_Os03g50780, LOC_Os03g50820, LOC_Os03g50860, LOC_Os03g50940, LOC_Os03g51000, LOC_Os03g51010, LOC_Os03g51020, LOC_Os03g51040, LOC_Os03g51060, LOC_Os03g51100, LOC_Os03g51170, LOC_Os03g51200, LOC_Os03g51210, LOC_Os03g51260,
LOC_Os03g51270, LOC_Os03g51390, LOC_Os03g51490, LOC_Os03g51495, LOC_Os03g51510, LOC_Os03g51520, LOC_Os03g51620, LOC_Os03g51670, LOC_Os03g51680, LOC_Os03g51700, LOC_Os03g51780, LOC_Os03g51790, LOC_Os03g51840, LOC_Os03g51850, LOC_Os03g51880, LOC_Os03g51900, LOC_Os03g51930, LOC_Os03g51984, LOC_Os03g52010, LOC_Os03g52020, LOC_Os03g52120, LOC_Os03g52200, LOC_Os03g52210, LOC_Os03g52280, LOC_Os03g52290,
LOC_Os03g52300, LOC_Os03g52400, LOC_Os03g52420, LOC_Os03g52430, LOC_Os03g52450, LOC_Os03g52460, LOC_Os03g52475, LOC_Os03g52520, LOC_Os03g52594, LOC_Os03g52620, LOC_Os03g52700, LOC_Os03g52720, LOC_Os03g52750, LOC_Os03g52760, LOC_Os03g52780, LOC_Os03g52794, LOC_Os03g52870, LOC_Os03g52890, LOC_Os03g52920, LOC_Os03g52930, LOC_Os03g52940, LOC_Os03g52960, LOC_Os03g52970, LOC_Os03g52980, LOC_Os03g53000

Regulon: LOC_Os04g57340 targets
